A KEGG organism pathway
Organism: Staphylococcus carnosus subsp. carnosus (Prokaryotes > Bacteria > Bacilli > Staphylococcus)
Derived from the reference map by orthology, which does not show that the pathway is active here.

Reactions:
  5-Oxopentanoate <=> Glutarate. 5-Oxopentanoate + NAD+ + H2O <=> Glutarate + NADH + H+ (R02401, EC 1.2.1.20). Catalysed by succinate-semialdehyde dehydrogenase / glutarate-semialdehyde dehydrogenase: gabD (SCA_2374), gabD (SCA_2363).
  Glutaryl-CoA => Crotonoyl-CoA. Glutaryl-CoA + Electron-transferring flavoprotein <=> Crotonoyl-CoA + Reduced electron-transferring flavoprotein + CO2 (R02488, EC 1.3.8.6). Catalysed by glutaryl-CoA dehydrogenase: SCA_2408.
  Acetoacetyl-CoA => Acetyl-CoA. 2 Acetyl-CoA <=> CoA + Acetoacetyl-CoA (R00238, EC 2.3.1.9). Catalysed by acetyl-CoA C-acetyltransferase: thiL (SCA_1884), vraB (SCA_2088).
  [Dihydrolipoyllysine-residue succinyltransferase] S-glutaryldihydrolipoyllysine => Glutaryl-CoA. Glutaryl-CoA + Enzyme N6-(dihydrolipoyl)lysine <=> CoA + [Dihydrolipoyllysine-residue succinyltransferase] S-glutaryldihydrolipoyllysine (R02571, EC 2.3.1.61). Catalysed by 2-oxoglutarate dehydrogenase E2 component (dihydrolipoamide succinyltransferase): odhB (SCA_1057).
  Enzyme N6-(dihydrolipoyl)lysine => Enzyme N6-(lipoyl)lysine. Enzyme N6-(dihydrolipoyl)lysine + NAD+ <=> Enzyme N6-(lipoyl)lysine + NADH + H+ (R07618, EC 1.8.1.4). Catalysed by dihydrolipoyl dehydrogenase: pdhD (SCA_0722), bfmBC (SCA_1140).
  D-Lysine <=> 6-Amino-2-oxohexanoate. D-Lysine + 2-Oxo acid <=> 6-Amino-2-oxohexanoate + D-Amino acid (R02851, EC 2.6.1.21). Catalysed by D-alanine transaminase: dat (SCA_1357).
  4-Trimethylammoniobutanal => 4-Trimethylammoniobutanoate. 4-Trimethylammoniobutanal + NAD+ + H2O <=> 4-Trimethylammoniobutanoate + NADH + H+ (R03283, EC 1.2.1.3). Catalysed by aldehyde dehydrogenase (NAD+): SCA_1625, aldA (SCA_2103), aldA (SCA_2102).

The pathway described above: Lysine degradation - Staphylococcus carnosus subsp. carnosus
KEGG pathway sca00310
Class: Metabolism > Amino acid metabolism
